Chorismate biosynthesis in Peribacillus cavernae

Class: Metabolic intermediate biosynthesis. Proteins placed by automatic annotation (unreviewed entries).

Sub-pathway: chorismate from D-erythrose 4-phosphate and phosphoenolpyruvate
Step 2 of 7: 3-dehydroquinate synthase (EC 4.2.3.4). Genes: aroB (ELQ35_10100, A0A3S0VZ67)
  7-phospho-2-dehydro-3-deoxy-D-arabino-heptonate = 3-dehydroquinate + phosphate [RHEA:21968]
Step 3 of 7: 3-dehydroquinate dehydratase (EC 4.2.1.10). Genes: aroQ (ELQ35_21185, A0A3S0W2D4)
  3-dehydroquinate = 3-dehydroshikimate + H2O [RHEA:21096]
Step 4 of 7: shikimate dehydrogenase (NADP(+)) (EC 1.1.1.25). Genes: aroE (ELQ35_00640, A0A433HWF0)
  shikimate + NADP(+) = 3-dehydroshikimate + NADPH + H(+) [RHEA:17737]
Step 5 of 7: shikimate kinase (EC 2.7.1.71). Genes: aroK (ELQ35_12410, A0A3S0VAX0)
  shikimate + ATP = 3-phosphoshikimate + ADP + H(+) [RHEA:13121]
Step 6 of 7: 3-phosphoshikimate 1-carboxyvinyltransferase (EC 2.5.1.19). Genes: aroA (ELQ35_10120, A0A433HM73)
  3-phosphoshikimate + phosphoenolpyruvate = 5-O-(1-carboxyvinyl)-3-phosphoshikimate + phosphate [RHEA:21256]
Step 7 of 7: chorismate synthase (EC 4.2.3.5). Genes: aroC (ELQ35_10095, A0A3S0U382)
  5-O-(1-carboxyvinyl)-3-phosphoshikimate = chorismate + phosphate [RHEA:21020]
